EMBL GEMs Bartonella koehlerae C 29: Transport, Outer Membrane Porin
Organism: Bartonella koehlerae C 29
61 reactions and 1 gene.
The model file names no subsystems; reactions are grouped by the subsystem or pathway that their identifiers have in BiGG, VMH, KEGG or MetaCyc, so a group may be only a fragment of its pathway.

1. LalaDgluMdap (tripeptide) transport via diffusion (extracellular to periplasm)
   L-alanine-D-glutamate-meso-2,6-diaminoheptanedioate [extracellular space] ⇌ L-alanine-D-glutamate-meso-2,6-diaminoheptanedioate [periplasm]

2. Acetate transport via diffusion (extracellular to periplasm)
   Acetate [extracellular space] ⇌ Acetate [periplasm]
   Genes: WP_034457722.1

3. Alpha-ketoglutarate transport via diffusion (extracellular to periplasm)
   2-Oxoglutarate [extracellular space] ⇌ 2-Oxoglutarate [periplasm]

4. L-alanine transport via diffusion (extracellular to periplasm)
   L-Alanine [extracellular space] ⇌ L-Alanine [periplasm]

5. GlcNAc-anhMurNAc transport via diffusion (extracellular to periplasm)
   N-Acetyl-D-glucosamine(anhydrous)N-Acetylmuramic acid [extracellular space] ⇌ N-Acetyl-D-glucosamine(anhydrous)N-Acetylmuramic acid [periplasm]

6. L-asparagine transport via diffusion (extracellular to periplasm)
   L-Asparagine [extracellular space] ⇌ L-Asparagine [periplasm]

7. Beta-alanine transport via diffusion (extracellular to periplasm)
   Beta-Alanine [extracellular space] ⇌ Beta-Alanine [periplasm]

8. Butyrate transport via diffusion (extracellular to periplasm)
   Butyrate (n-C4:0) [extracellular space] ⇌ Butyrate (n-C4:0) [periplasm]
   Genes: WP_034457722.1

9. Calcium (Ca+2) transport via diffusion (extracellular to periplasm), EC 3.6.3.8
   Calcium [extracellular space] ⇌ Calcium [periplasm]
   Genes: WP_034457722.1

10. Chloride (Cl-1) transport via diffusion (extracellular to periplasm)
   Chloride [extracellular space] ⇌ Chloride [periplasm]
   Genes: WP_034457722.1

11. CO2 transport via diffusion (extracellular to periplasm)
   CO2 [extracellular space] ⇌ CO2 [periplasm]
   Genes: WP_034457722.1

12. Cobalt (Co+2) transport via diffusion (extracellular to periplasm)
   Co2+ [extracellular space] ⇌ Co2+ [periplasm]
   Genes: WP_034457722.1

13. Copper (Cu+2) transport via diffusion (extracellular to periplasm)
   Cu2+ [extracellular space] ⇌ Cu2+ [periplasm]
   Genes: WP_034457722.1

14. D-serine transport via diffusion (extracellular to periplasm)
   D-Serine [extracellular space] ⇌ D-Serine [periplasm]

15. Ethanol transport via diffusion (extracellular to periplasm)
   Ethanol [extracellular space] ⇌ Ethanol [periplasm]
   Genes: WP_034457722.1

16. Iron (II) transport via diffusion (extracellular to periplasm)
   Fe2+ [extracellular space] ⇌ Fe2+ [periplasm]
   Genes: WP_034457722.1

17. Iron (III) transport via diffusion (extracellular to periplasm)
   Fe3+ [extracellular space] ⇌ Fe3+ [periplasm]
   Genes: WP_034457722.1

18. Formate transport via diffusion (extracellular to periplasm)
   Formate [extracellular space] ⇌ Formate [periplasm]
   Genes: WP_034457722.1

19. Glycero-3-phosphocholine transport via diffusion (extracellular to periplasm)
   Sn-Glycero-3-phosphocholine [extracellular space] ⇌ Sn-Glycero-3-phosphocholine [periplasm]

20. Glycerophoglycerol transport via diffusion (extracellular to periplasm)
   Glycerophosphoglycerol [extracellular space] ⇌ Glycerophosphoglycerol [periplasm]

21. Glycero-3-phospho-1-inositol transport via diffusion (extracellular to periplasm)
   Sn-Glycero-3-phospho-1-inositol [extracellular space] ⇌ Sn-Glycero-3-phospho-1-inositol [periplasm]

22. Glycerophosphserine transport via diffusion (extracellular to periplasm)
   Glycerophosphoserine [extracellular space] ⇌ Glycerophosphoserine [periplasm]

23. D-glucuronat transport via diffusion (extracellular to periplasm)
   D-Glucuronate [extracellular space] ⇌ D-Glucuronate [periplasm]
   Genes: WP_034457722.1

24. L-glutamine transport via diffusion (extracellular to periplasm)
   L-Glutamine [extracellular space] ⇌ L-Glutamine [periplasm]

25. Glycerol-2-phosphate transport via diffusion (extracellular to periplasm)
   Glycerol 2-phosphate [extracellular space] ⇌ Glycerol 2-phosphate [periplasm]

26. Glycerol-3-phosphate transport via diffusion (extracellular to periplasm)
   Glycerol 3-phosphate [extracellular space] ⇌ Glycerol 3-phosphate [periplasm]

27. Glycerol transport via diffusion (extracellular to periplasm)
   Glycerol [extracellular space] ⇌ Glycerol [periplasm]
   Genes: WP_034457722.1

28. Glycine transport via diffusion (extracellular to periplasm)
   Glycine [extracellular space] ⇌ Glycine [periplasm]

29. H2O transport via diffusion (extracellular to periplasm)
   H2O [extracellular space] ⇌ H2O [periplasm]
   Genes: WP_034457722.1 (can also be spontaneous)

30. H2s transport via diffusion (extracellular to periplasm)
   Hydrogen sulfide [extracellular space] ⇌ Hydrogen sulfide [periplasm]

31. Hydrogen transport via diffusion (extracellular to periplasm)
   H2 [extracellular space] ⇌ H2 [periplasm]
   Genes: WP_034457722.1

32. L-histidine transport via diffusion (extracellular to periplasm)
   L-Histidine [extracellular space] ⇌ L-Histidine [periplasm]

33. Proton transport via diffusion (extracellular to periplasm)
   H+ [extracellular space] ⇌ H+ [periplasm]
   Genes: WP_034457722.1

34. Hypoxanthine transport via diffusion (extracellular to periplasm)
   Hypoxanthine [extracellular space] ⇌ Hypoxanthine [periplasm]
   Genes: WP_034457722.1

35. L-isoleucine transport via diffusion (extracellular to periplasm)
   L-Isoleucine [extracellular space] ⇌ L-Isoleucine [periplasm]
   Genes: WP_034457722.1

36. Potassium transport via diffusion (extracellular to periplasm)
   Potassium [extracellular space] ⇌ Potassium [periplasm]
   Genes: WP_034457722.1

37. L-leucine transport via diffusion (extracellular to periplasm)
   L-Leucine [extracellular space] ⇌ L-Leucine [periplasm]
   Genes: WP_034457722.1

38. Methanol transport via diffusion (extracellular to periplasm)
   Methanol [extracellular space] ⇌ Methanol [periplasm]
   Genes: WP_034457722.1

39. Magnesium (Mg+2) transport via diffusion (extracellular to periplasm)
   Magnesium [extracellular space] ⇌ Magnesium [periplasm]
   Genes: WP_034457722.1

40. Manganese (Mn+2) transport via diffusion (extracellular to periplasm)
   Mn2+ [extracellular space] ⇌ Mn2+ [periplasm]
   Genes: WP_034457722.1

41. Methanesulfonate transport via diffusion (extracellular to periplasm)
   Methanesulfonate [extracellular space] ⇌ Methanesulfonate [periplasm]
   Genes: WP_034457722.1

42. Nicotinic acid transport via diffusion (extracellular to periplasm)
   Nicotinate [extracellular space] ⇌ Nicotinate [periplasm]

43. Sodium transport via diffusion (extracellular to periplasm)
   Sodium [extracellular space] ⇌ Sodium [periplasm]
   Genes: WP_034457722.1

44. Ammonia transport via diffusion (extracellular to periplasm)
   Ammonium [extracellular space] ⇌ Ammonium [periplasm]
   Genes: WP_034457722.1 (can also be spontaneous)

45. Nickel transport via diffusion (extracellular to periplasm)
   Nickel [extracellular space] ⇌ Nickel [periplasm]
   Genes: WP_034457722.1

46. Nitrite transport via diffusion (extracellular to periplasm)
   Nitrite [extracellular space] ⇌ Nitrite [periplasm]
   Genes: WP_034457722.1

47. Nitrate transport via diffusion (extracellular to periplasm)
   Nitrate [extracellular space] ⇌ Nitrate [periplasm]
   Genes: WP_034457722.1

48. L-phenylalanine transport via diffusion (extracellular to periplasm)
   L-Phenylalanine [extracellular space] ⇌ L-Phenylalanine [periplasm]

49. Phosphate transport via diffusion (extracellular to periplasm)
   Phosphate [extracellular space] ⇌ Phosphate [periplasm]
   Genes: WP_034457722.1

50. Propionate transport via diffusion
   Propionate (n-C3:0) [extracellular space] ⇌ Propionate (n-C3:0) [periplasm]
   Genes: WP_034457722.1

51. L-Prolinylglycine transport via diffusion (extracellular to periplasm)
   L-Prolinylglycine [extracellular space] ⇌ L-Prolinylglycine [periplasm]

52. L-proline transport via diffusion (extracellular to periplasm)
   L-Proline [extracellular space] ⇌ L-Proline [periplasm]

53. Putrescine transport via diffusion (extracellular to periplasm)
   Putrescine [extracellular space] ⇌ Putrescine [periplasm]

54. Pyruvate transport via diffusion (extracellular to periplasm)
   Pyruvate [extracellular space] ⇌ Pyruvate [periplasm]
   Genes: WP_034457722.1

55. Sulfite transport via diffusion (extracellular to periplasm)
   Sulfite [extracellular space] ⇌ Sulfite [periplasm]
   Genes: WP_034457722.1

56. Sulfate transport via diffusion (extracellular to periplasm)
   Sulfate [extracellular space] ⇌ Sulfate [periplasm]
   Genes: WP_034457722.1

57. L-tryptophan transport via diffusion (extracellular to periplasm)
   L-Tryptophan [extracellular space] ⇌ L-Tryptophan [periplasm]

58. Thiosulfate transport via diffusion (extracellular to periplasm)
   Thiosulfate [extracellular space] ⇌ Thiosulfate [periplasm]
   Genes: WP_034457722.1

59. L-tyrosine transport via diffusion (extracellular to periplasm)
   L-Tyrosine [extracellular space] ⇌ L-Tyrosine [periplasm]

60. L-valine transport via diffusion (extracellular to periplasm)
   L-Valine [extracellular space] ⇌ L-Valine [periplasm]
   Genes: WP_034457722.1

61. Zinc (Zn+2) transport via diffusion (extracellular to periplasm)
   Zinc [extracellular space] ⇌ Zinc [periplasm]
   Genes: WP_034457722.1